Organism: Chitinivorax tropicus. Proteins placed by automatic annotation (unreviewed entries).

Sub-pathway: S-adenosylmethioninamine from S-adenosyl-L-methionine
Step 1 of 1: adenosylmethionine decarboxylase (EC 4.1.1.50). Genes: speH (HNQ59_000427, A0A840MI15)
  S-adenosyl-L-methionine + H(+) = S-adenosyl 3-(methylsulfanyl)propylamine + CO2 [RHEA:15981]

Pathway: S-adenosylmethioninamine biosynthesis (amine and polyamine biosynthesis) in Chitinivorax tropicus.
